Organism: Rhodobium orientis. Proteins placed by automatic annotation (unreviewed entries).

Member: L-erythrulose-1-phosphate isomerase (EC 5.3.1.33). Genes: tpiA (CH339_04775, A0A327JSF9)
  L-erythrulose 1-phosphate = D-erythrulose 4-phosphate [RHEA:49588]

Pathway: erythritol degradation (carbohydrate metabolism) in Rhodobium orientis.
